DNA damage response > base excision repair (BER) > apurinic/apyrimidinic (AP) endonuclease activities > AP-endonuclease (APE2)
Digitaria exilis, MapMan bin assignment (PLAZA 5.0)

Identifier: 14.5.10.2
Parent bin: DNA damage response > base excision repair (BER) > apurinic/apyrimidinic (AP) endonuclease activities

Genes assigned to this bin (2):
- Dexi2A01G0024330
- Dexi2B01G0023040
